Organism: Serilophus lunatus. Proteins placed by automatic annotation (unreviewed entries).

Member: aldose 1-epimerase (EC 5.1.3.3). Genes: Galm (SERLUN_R11680, A0A7L1CSU6)
  alpha-D-glucose = beta-D-glucose [RHEA:10264]
  alpha-D-galactose = beta-D-galactose [RHEA:28675]
Member: UDP-glucose--hexose-1-phosphate uridylyltransferase (EC 2.7.7.12). Genes: Galt (SERLUN_R10829, A0A7L1D4J2)
  alpha-D-galactose 1-phosphate + UDP-alpha-D-glucose = alpha-D-glucose 1-phosphate + UDP-alpha-D-galactose [RHEA:13989]
Member: UDP-glucose 4-epimerase (EC 5.1.3.2); UDP-N-acetylglucosamine 4-epimerase (EC 5.1.3.7). Genes: Gale (SERLUN_R09214, A0A7L1DD68)
  UDP-alpha-D-glucose = UDP-alpha-D-galactose [RHEA:22168]
  UDP-N-acetyl-alpha-D-glucosamine = UDP-N-acetyl-alpha-D-galactosamine [RHEA:20517]

Pathway: galactose metabolism (carbohydrate metabolism) in Serilophus lunatus.
